Organism: Triticum aestivum
Source: MapMan bin assignment (PLAZA 5.0)

Genes assigned to this bin (3):
- LOC123085117 (conserved oligomeric Golgi complex subunit 6)
- LOC123092908 (conserved oligomeric Golgi complex subunit 6)
- LOC123098272 (conserved oligomeric Golgi complex subunit 6)

MapMan bin: Vesicle trafficking > Golgi-ER retrograde trafficking > vesicle tethering > COG tethering complex > component COG6
Identifier: 22.2.3.1.6
Parent bin: Vesicle trafficking > Golgi-ER retrograde trafficking > vesicle tethering > COG tethering complex
